Target: Actn3
Organism: Rattus norvegicus (translated from human by orthology)
Identifier: F7FM00

Regulation collected from pathway and interaction resources:
Ptk2 inhibits Actn3 [CA1, Cui2007, Wang; PMID 11369769, 15070900]
Sh3kbp1 (SH3 domain-containing kinase-binding protein 1) inhibits Actn3 [CA1, Cui2007, Wang; PMID 15070900]
Signalling regulators without a cited paper, each activates Actn3: A0A8I5Y5L2, Rhoa [Wang]
Binding partners, no direction known: A6HQ00 [CA1, Cui2007, Wang; PMID 11160423]; A6K4L3 [CA1, Cui2007, Wang; PMID 11246149, 12379661, 9009191, 9728925, 9952395]; Actb [HINT, Wang; PMID 20383143]; Actn1 [HuRI, InnateDB; PMID 25416956]; Actn2 [HPRD, Lit-BM-17, SPIKE; PMID 10656685, 9675099, 16713569]; Actn3 [HINT, HPRD, HuRI; PMID 15808860, 9675099]; Actn4 [HPRD, HuRI, InnateDB; PMID 10656685, 25416956]; Adora2a [HPRD, SPIKE; PMID 12837758]; Camk2a [CA1, Cui2007, Wang; PMID 11160423]; Cdc73 [SPIKE; PMID 18687124]; Dlg4 [CA1, Cui2007, Wang; PMID 9009191]; Itgb1 [CA1, Cui2007, Wang; PMID 2116421]; Pld2 [CA1, Cui2007, Wang; PMID 10801846]; Rph3a [CA1, Cui2007, Wang; PMID 8943213]; Traf1 [HuRI, InnateDB; PMID 25416956]